Coenzyme metabolism > iron-sulfur cluster assembly machinery > plastidial SUF system
Vanilla planifolia, MapMan bin assignment (PLAZA 5.0)

Identifier: 7.11.1
Parent bin: Coenzyme metabolism > iron-sulfur cluster assembly machinery
Child terms with annotated genes: Coenzyme metabolism > iron-sulfur cluster assembly machinery > plastidial SUF system > assembly phase (6); Coenzyme metabolism > iron-sulfur cluster assembly machinery > plastidial SUF system > transfer phase (7)

Coenzyme metabolism > iron-sulfur cluster assembly machinery > plastidial SUF system > assembly phase (6):
HPP92_003349 HPP92_012571 HPP92_018084 HPP92_020504 HPP92_023374 HPP92_023742

Coenzyme metabolism > iron-sulfur cluster assembly machinery > plastidial SUF system > transfer phase (7):
- HPP92_003741
- HPP92_006444
- HPP92_001223
- HPP92_027450
- HPP92_023991
- HPP92_019385
- HPP92_010771
